Protein biosynthesis > ribosome biogenesis > rRNA biosynthesis > post-transcriptional rRNA modification > methylation > C/D small nucleolar ribonucleoprotein (snoRNP) rRNA methylation complex > component Snu13
Oryza sativa Japonica Group, MapMan bin assignment (MapMan store resource 541)

Identifier: 17.1.1.2.1.5.4
Parent bin: Protein biosynthesis > ribosome biogenesis > rRNA biosynthesis > post-transcriptional rRNA modification > methylation > C/D small nucleolar ribonucleoprotein (snoRNP) rRNA methylation complex

Genes assigned to this bin (2):
- LOC4348007 (uncharacterized LOC4348007)
- LOC4332209 (uncharacterized LOC4332209)
